Phosphotransferase system (PTS) - Actinomyces sp. Chiba101
KEGG pathway actc02060
Organism: Actinomyces sp. Chiba101 (Prokaryotes > Bacteria > Actinomycetota > Actinomyces)
Projected from a reference pathway through KEGG orthologs, so not all of it need apply to this organism.
Class: Environmental Information Processing > Membrane transport

The phosphoenolpyruvate (PEP)-dependent phosphotransferase system (PTS) is a major mechanism used by bacteria for uptake of carbohydrates, particularly hexoses, hexitols, and disaccharides, where the source of energy is from PEP. The PTS consists of two general components, enzyme I (EI) and histidine phosphocarrier protein (HPr), and of membrane-bound sugar specific permeases (enzymes II). Each enzyme II (EII) complex consists of one or two hydrophobic integral membrane domains (domains C and D) and two hydrophilic domains (domains A and B). EII complexes may exist as distinct proteins or as a single multidomain protein. The PTS catalyzes the uptake of carbohydrates and their conversion into their respective phosphoesters during transport. There are four successive phosphoryl transfers in the PTS. Initial autophosphorylation of EI, using PEP as a substrate, is followed by transfer of the phosphoryl group from EI to HPr. EIIA catalyzes the self-phosphoryl transfer from HPr after which the phosphoryl group is transferred to histidine or cysteine residues of EIIB. The sugar is transported through the membrane-bound EIIC and is phosphorylated by the appropriate sugar-specific EIIB.

Interactions and regulation (reference wiring, genes placed by orthology)
CHIBA101_1816 [ptsI] activates CHIBA101_0653 [ptsH] by phosphorylation.
CHIBA101_0653 [ptsH] activates CHIBA101_1813 [crr], CHIBA101_1241 [scrA], CHIBA101_1083 [bglF]/CHIBA101_1196 [bglF] and the complex of CHIBA101_2247 [manZ] + CHIBA101_2248 [manY] + CHIBA101_2249 [manXa]/CHIBA101_2250 [manXa] by phosphorylation.
CHIBA101_1813 [crr] is linked to D-Glucose 6-phosphate (relation type not given).
The complex of CHIBA101_2247 [manZ] + CHIBA101_2248 [manY] + CHIBA101_2249 [manXa]/CHIBA101_2250 [manXa] is linked to D-Mannose 6-phosphate (relation type not given).
CHIBA101_1813 [crr] is linked to Maltose 6'-phosphate/D-Glucose 6-phosphate (relation type not given).
CHIBA101_1083 [bglF]/CHIBA101_1196 [bglF] is linked to Arbutin 6-phosphate/Salicin 6-phosphate (relation type not given).
CHIBA101_1241 [scrA] is linked to Sucrose 6-phosphate (relation type not given).
CHIBA101_1813 [crr] is linked to Arbutin 6-phosphate/Salicin 6-phosphate/6-Phospho-beta-D-glucosyl-(1,4)-D-glucose (relation type not given).
CHIBA101_1813 [crr] is linked to N-Acetylmuramic acid 6-phosphate (relation type not given).
CHIBA101_1813 [crr] is linked to alpha,alpha'-Trehalose 6-phosphate (relation type not given).
CHIBA101_0653 [ptsH] activates CHIBA101_0374 [fruA] by phosphorylation.
D-Glucose is linked to CHIBA101_1813 [crr] (relation type not given).
D-Mannose is linked to the complex of CHIBA101_2247 [manZ] + CHIBA101_2248 [manY] + CHIBA101_2249 [manXa]/CHIBA101_2250 [manXa] (relation type not given).
CHIBA101_0373 [fruK] is linked to beta-D-Fructose 1,6-bisphosphate (relation type not given).
Maltose/D-Glucose is linked to CHIBA101_1813 [crr] (relation type not given).
Sucrose is linked to CHIBA101_1241 [scrA] (relation type not given).
Arbutin/Salicin is linked to CHIBA101_1083 [bglF]/CHIBA101_1196 [bglF] (relation type not given).
Arbutin/Salicin/Cellobiose is linked to CHIBA101_1813 [crr] (relation type not given).
alpha,alpha-Trehalose is linked to CHIBA101_1813 [crr] (relation type not given).
N-Acetylmuramate is linked to CHIBA101_1813 [crr] (relation type not given).

Genes
CHIBA101_1816: phosphoenolpyruvate-protein phosphotransferase [K08483; EC 2.7.3.9]
CHIBA101_0653: PTS family fructose porter, IIA/HPr component [K02784]
CHIBA101_1813: glucose-specific phosphotransferase enzyme IIA component [K02777; EC 2.7.1.-]
CHIBA101_1241: PTS system, sucrose-specific IIBC component [K02810; EC 2.7.1.211]
CHIBA101_1083: phosphotransferase system, EIIC [K02757; EC 2.7.1.-]
CHIBA101_1196: beta-glucosides PTS transporter [K02757; EC 2.7.1.-]
CHIBA101_2249: PTS system, mannose/fructose/sorbose family, IIB component [K02793; EC 2.7.1.191]
CHIBA101_2250: PTS system fructose IIA component [K02793; EC 2.7.1.191]
CHIBA101_2248: mannose permease IIC component [K02795]
CHIBA101_2247: PTS system, mannose/fructose/sorbose family, IID component [K02796]
CHIBA101_0374: PTS system, fructose-specific family, IIABC component [K02770; EC 2.7.1.202]
CHIBA101_0373: 1-phosphofructokinase [K00882; EC 2.7.1.56]
